Amino acid metabolism > degradation > branched-chain amino acid > isovaleryl-CoA-dehydrogenase (IVDH)
Cenchrus purpureus, MapMan bin assignment (PLAZA 5.0)

Identifier: 4.2.7.3
Parent bin: Amino acid metabolism > degradation > branched-chain amino acid

Genes assigned to this bin (2):
- GWHGAORA004460
- GWHGAORA039547
